5-methoxycarbonylmethyl-2-thiouridine-tRNA biosynthesis in Pichia inconspicua

Class: tRNA modification. Proteins placed by automatic annotation (unreviewed entries).

Member: tRNA carboxymethyluridine synthase (EC 2.3.1.311). Genes: CANINC_003972 (A0A4T0WXA7)
  uridine(34) in tRNA + acetyl-CoA + S-adenosyl-L-methionine + H2O = 5-(carboxymethyl)uridine(34) in tRNA + 5'-deoxyadenosine + L-methionine + CoA + 2 H(+) [RHEA:61020]
Other members. Genes: URM1 (CANINC_004755, A0A4T0WV80), NCS6 (CANINC_004510, A0A4T0WVY8), CANINC_004797 (A0A4T0WWP6), CANINC_004551 (A0A4T0WX45), CANINC_002747 (A0A4T0X0F8), NCS2 (CANINC_002215, A0A4T0X262), CANINC_000591 (A0A4T0X5R8)
